Galactose metabolism in Elizabethkingia ursingii
Subsystem of 1756150.10 (emmamglass/ProbioticsAndWomensHealth), a genome-scale metabolic model of Elizabethkingia ursingii. It holds 17 reactions and 20 genes.
The model file names no subsystems; reactions are grouped by the subsystem or pathway that their identifiers have in BiGG, VMH, KEGG or MetaCyc, so a group may be only a fragment of its pathway.
The model names genes by KEGG entries, such as bsed:DN745_17615. These are probably homologs, not this organism's own genes.

1. 4-epimerase, EC 5.1.3.2
   UDP-glucose <-> UDP-galactose  (cytosol)
   Genes: bsed:DN745_17615 or bha:BH2891 or dat:HRM2_29780 or peo:AS203_06630 or sbp:Sbal223_1484 or thb:N186_08950 or ego:BBD34_18240 or jar:G7057_08335

2. UDPglucose:alpha-D-galactose-1-phosphate uridylyltransferase, EC 2.7.7.12
   UDP-glucose + D-Galactose 1-phosphate <-> UDP-galactose + Glucose-1-phosphate  (cytosol)
   Genes: elb:VO54_01336

3. CTP:D-Tagatose 6-phosphate 1-phosphotransferase, EC 2.7.1.11
   D-Tagatose 6-phosphate + CTP <-> D-Tagatose 1,6-biphosphate + H+ + CDP  (cytosol)
   Genes: ego:BBD34_12545

4. ITP:D-Tagatose 6-phosphate 1-phosphotransferase, EC 2.7.1.11
   ITP + D-Tagatose 6-phosphate <-> IDP + H+ + D-Tagatose 1,6-biphosphate  (cytosol)
   Genes: ego:BBD34_12545

5. UTP:D-Tagatose 6-phosphate 1-phosphotransferase, EC 2.7.1.11
   UTP + D-Tagatose 6-phosphate <-> UDP + H+ + D-Tagatose 1,6-biphosphate  (cytosol)
   Genes: ego:BBD34_12545

6. ATP:D-tagatose-6-phosphate 1-phosphotransferase, EC 2.7.1.11, 2.7.1.144, 2.7.1.56
   ATP + D-Tagatose 6-phosphate <-> ADP + H+ + D-Tagatose 1,6-biphosphate  (cytosol)
   Genes: ego:BBD34_12545

7. Manninotriose Galactohydrolase, EC 3.2.1.22
   Manninotriose + H2O <-> Galactose + Melibiose  (cytosol)
   Genes: ego:BBD34_16330 or ego:BBD34_16360

8. Galactosylglycerol Galactohydrolase, EC 3.2.1.22
   Galactosylglycerol + H2O <-> Glycerol + Galactose  (cytosol)
   Genes: ego:BBD34_16330 or ego:BBD34_16360

9. Melibiitol Galactohydrolase, EC 3.2.1.22
   Melibiitol + H2O <-> Sorbitol + Galactose  (cytosol)
   Genes: ego:BBD34_16330 or ego:BBD34_16360

10. Epimelibiose Galactohydrolase, EC 3.2.1.22
   Epimelibiose + H2O <-> D-Mannose + Galactose  (cytosol)
   Genes: ego:BBD34_16330 or ego:BBD34_16360

11. 3-O-Alpha-D-Galactosyl-1D-Myo-Inositol Galactohydrolase, EC 3.2.1.22
   Galactinol + H2O <-> Galactose + L-Inositol  (cytosol)
   Genes: ego:BBD34_16330 or ego:BBD34_16360

12. ATP:D-galactose 1-phosphotransferase, EC 2.7.1.6
   ATP + Galactose <-> D-Galactose 1-phosphate + ADP + H+  (cytosol)
   Genes: ego:BBD34_15335

13. Melibiose Galactohydrolase, EC 3.2.1.22
   Melibiose + H2O <-> alpha-D-Galactose + ALPHA-D-GLUCOSE  (cytosol)
   Genes: ego:BBD34_16330 or ego:BBD34_16360

14. R06070, EC 3.2.1.-, 3.2.1.22
   Melitose + H2O <-> Sucrose + alpha-D-Galactose  (cytosol)
   Genes: ego:BBD34_16330 or ego:BBD34_16360

15. Sucrose Alpha-Glucohydrolase, EC 3.2.1.10, 3.2.1.20, 3.2.1.26
   H2O + Sucrose <-> D-Fructose + ALPHA-D-GLUCOSE  (cytosol)
   Genes: arb:A9P82_00655 or laci:CW733_16145 or alo:CRK57371

16. Lactose galactohydrolase, EC 3.2.1.108
   beta-Lactose + H2O <-> beta D-Galactose + ALPHA-D-GLUCOSE  (cytosol)
   Genes: egm:AYC65_19960 or alus:STSP2_02529 or ego:BBD34_02205 or ego:BBD34_07690

17. R03634, EC 3.2.1.22
   Stachyose + H2O <-> Melitose + alpha-D-Galactose  (cytosol)
   Genes: ego:BBD34_16330 or ego:BBD34_16360